# Mannose type O-glycan biosynthesis - Taeniopygia guttata (zebra finch)
KEGG pathway tgu00515
Organism: Taeniopygia guttata (zebra finch) (Eukaryotes > Animals > Birds > Passeriformes)
Projected from a reference pathway through KEGG orthologs, so not all of it need apply to this organism.
Class: Metabolism > Glycan biosynthesis and metabolism

[O-glycan biosynthesis, mannose type (core M3) (module M00872, complete in this genome)]
(1) Dolichyl phosphate D-mannose + [Protein]-L-serine => (Man)1 (Ser/Thr)1. Dolichyl phosphate D-mannose + [Protein]-L-serine <=> Dolichyl phosphate + G13027 (R07620, EC 2.4.1.109). Catalysed by dolichyl-phosphate-mannose-protein mannosyltransferase: POMT1 (100221491), POMT2 (100227792).
(2) (Man)1 (Ser/Thr)1 => (GlcNAc)1 (Man)1 (Ser/Thr)1. UDP-N-acetyl-D-glucosamine + G13027 <=> UDP + G13087 (R11407, EC 2.4.1.312). Catalysed by protein O-mannose beta-1,4-N-acetylglucosaminyltransferase: POMGNT2 (100220641).
(3) (GlcNAc)1 (Man)1 (Ser/Thr)1 => O-mannose core M3. G13087 + UDP-N-acetyl-D-galactosamine <=> O-mannose core M3 + UDP (R12292, EC 2.4.1.313). Catalysed by beta-1,3-N-acetylgalactosaminyltransferase 2: B3GALNT2 (100218422).
(4) O-mannose core M3 => Phospho-core M3. O-mannose core M3 + ATP <=> Phospho-core M3 + ADP (R12293, EC 2.7.1.183). Catalysed by glycoprotein-mannosyl O6-kinase: POMK (100231168).
(5) New starting compound: CTP + D-Ribitol 5-phosphate => CDP-ribitol. CTP + D-Ribitol 5-phosphate <=> Diphosphate + CDP-ribitol (R02921, EC 2.7.7.40). Catalysed by D-ribitol-5-phosphate cytidylyltransferase: CRPPA (100224476).
(6) CDP-ribitol + Phospho-core M3 => (GalNAc)1 (GlcNAc)1 (Man)1 (Rib-ol)1 (P)2 (Ser/Thr)1. Phospho-core M3 + CDP-ribitol <=> G13093 + CMP (R12294, EC 2.7.8.-). Catalysed by fukutin: FKTN (100222184).
(7) (GalNAc)1 (GlcNAc)1 (Man)1 (Rib-ol)1 (P)2 (Ser/Thr)1 => (GalNAc)1 (GlcNAc)1 (Man)1 (Rib-ol)2 (P)3 (Ser/Thr)1. G13093 + CDP-ribitol <=> G13094 + CMP (R12295, EC 2.7.8.-). Catalysed by fukutin-related protein: FKRP (115492891).
(8) (GalNAc)1 (GlcNAc)1 (Man)1 (Rib-ol)2 (P)3 (Ser/Thr)1 => (GalNAc)1 (GlcNAc)1 (Man)1 (Rib-ol)2 (Xyl)1 (P)3 (Ser/Thr)1. UDP-D-xylose + G13094 <=> UDP + G13095 (R12244, EC 2.4.2.61). Catalysed by alpha-dystroglycan beta1,4-xylosyltransferase: RXYLT1 (100218010).
(9) (GalNAc)1 (GlcNAc)1 (Man)1 (Rib-ol)2 (Xyl)1 (P)3 (Ser/Thr)1 => (GalNAc)1 (GlcA)1 (GlcNAc)1 (Man)1 (Rib-ol)2 (Xyl)1 (P)3 (Ser/Thr)1. G13095 + UDP-D-glucuronate <=> G13096 + UDP (R12296, EC 2.4.1.-). Catalysed by beta-1,4-glucuronyltransferase 1: B4GAT1 (100231337).
(10) (GalNAc)1 (GlcA)1 (GlcNAc)1 (Man)1 (Rib-ol)2 (Xyl)1 (P)3 (Ser/Thr)1 => (GalNAc)1 (GlcA)1 (GlcNAc)1 (Man)1 (Rib-ol)2 (Xyl)2 (P)3 (Ser/Thr)1. G13096 + UDP-D-xylose <=> G13097 + UDP (R12297, EC 2.4.2.-). Catalysed by glycosyltransferase-like protein LARGE: LARGE1 (100220577), LARGE2 (100226779).
(11) (GalNAc)1 (GlcA)1 (GlcNAc)1 (Man)1 (Rib-ol)2 (Xyl)2 (P)3 (Ser/Thr)1 => (GalNAc)1 (GlcA)2 (GlcNAc)1 (Man)1 (Rib-ol)2 (Xyl)2 (P)3 (Ser/Thr)1. G13097 + UDP-D-glucuronate <=> G13098 + UDP (R12298, EC 2.4.1.-). Catalysed by glycosyltransferase-like protein LARGE: LARGE1, LARGE2.

[Further reactions]
* (Man)1 (Ser/Thr)1 => (GlcNAc)1 (Man)1 (Ser/Thr)1. UDP-N-acetyl-D-glucosamine + G13027 <=> UDP + G13026 (R07619, EC 2.4.1.-). Catalysed by beta-1,2-N-acetylglucosaminyltransferase: POMGNT1 (100220275).
* (GlcNAc)1 (Man)1 (Ser/Thr)1 => (GlcNAc)2 (Man)1 (Ser/Thr)1. UDP-N-acetyl-D-glucosamine + G13026 <=> UDP + G13028 (R07621, EC 2.4.1.-). Catalysed by mannosyl alpha-1,6-glycoprotein beta-1,6-N-acetyl-glucosaminyltransferase, isozyme B: MGAT5B (100226604).

[Other genes on the map]
* B3GAT1 (100224397): galactosylgalactosylxylosylprotein 3-beta-glucuronosyltransferase 1 [K00735; EC 2.4.1.135]
* B3GAT1L (100227480): galactosylgalactosylxylosylprotein 3-beta-glucuronosyltransferase 1 [K00735; EC 2.4.1.135]
* ST3GAL3 (100221242): N-acetyllactosaminide alpha-2,3-sialyltransferase (sialyltransferase 6) [K00781; EC 2.4.3.6]
* FUT9 (100230065): 4-galactosyl-N-acetylglucosaminide 3-alpha-L-fucosyltransferase [K03663; EC 2.4.1.152]
* FUT4 (115494612): galactoside alpha-1,3-fucosyltransferase 4 [K07632; EC 2.4.1.-]
* B4GALT1 (100223650): beta-1,4-galactosyltransferase 1 [K07966; EC 2.4.1.22, 2.4.1.90, 2.4.1.38, 2.4.1.-]
* B4GALT2 (100230857): beta-1,4-galactosyltransferase 2 [K07967; EC 2.4.1.22, 2.4.1.90, 2.4.1.38, 2.4.1.-]
* 100219809: beta-1,4-galactosyltransferase 3 [K07968; EC 2.4.1.90, 2.4.1.38, 2.4.1.-]
* B4GALT3 (100223491): beta-1,4-galactosyltransferase 3 [K07968; EC 2.4.1.90, 2.4.1.38, 2.4.1.-]
* CHST10 (100220902): carbohydrate 3-sulfotransferase 10 [K09674; EC 2.8.2.-]
* B3GAT2 (100230653): galactosylgalactosylxylosylprotein 3-beta-glucuronosyltransferase 2 [K10157; EC 2.4.1.135]

[Modules complete in this genome]
* O-glycan biosynthesis, mannose type (core M3) (M00872)
